Organism: Halomonas urumqiensis. Proteins placed by automatic annotation (unreviewed entries).

Sub-pathway: FMN from riboflavin (ATP route)
Step 1 of 1: riboflavin kinase (EC 2.7.1.26); FAD synthase (EC 2.7.7.2). Genes: C1H70_09890 (A0A2N7UI47)
  riboflavin + ATP = FMN + ADP + H(+) [RHEA:14357]
  FMN + ATP + H(+) = FAD + diphosphate [RHEA:17237]

Pathway: FMN biosynthesis (cofactor biosynthesis) in Halomonas urumqiensis.
